Prephenate biosynthesis in Thioploca ingrica

Class: Metabolic intermediate biosynthesis. Proteins placed by automatic annotation (unreviewed entries).

Sub-pathway: prephenate from chorismate
Step 1 of 1: chorismate mutase (EC 5.4.99.5); prephenate dehydratase (EC 4.2.1.51). Genes: THII_3387 (A0A090AJM9)
  chorismate = prephenate [RHEA:13897]
  prephenate + H(+) = 3-phenylpyruvate + CO2 + H2O [RHEA:21648]
